Chloroalkane and chloroalkene degradation in unclassified Bacteroides (metagenomic species pangenome msp_0235)
Subsystem of Gut microbiome atlas model msp_0235, a genome-scale metabolic model of unclassified Bacteroides (metagenomic species pangenome msp_0235). It holds 3 reactions.
The model file names no subsystems; reactions are grouped by the subsystem or pathway that their identifiers have in BiGG, VMH, KEGG or MetaCyc, so a group may be only a fragment of its pathway.

reaction | equation | compartment | EC | gene rule | PMID
rxn03552 | H2O + 3-Chloroallyl aldehyde => 3 H+ + trans-3-Chloroacrylic acid | cytosol | 1.2.1.3 | - | -
Chloroacetaldehyde:NAD+ oxidoreductase | H2O + NAD + 2-Chloroethanal => NADH + 2 H+ + Chloroacetic acid | cytosol | 1.2.1.3 | - | -
rxn06890 | H2O + cis-3-Chloroallyl aldehyde => 3 H+ + cis-3-Chloroacrylic acid | cytosol | 1.2.1.3 | - | -